Pentose phosphate pathway in Psychrobacter piechaudii

Class: Carbohydrate degradation. Proteins placed by automatic annotation (unreviewed entries).

Sub-pathway: D-ribose 5-phosphate from D-ribulose 5-phosphate (non-oxidative stage)
Step 1 of 1: ribose-5-phosphate isomerase (EC 5.3.1.6). Genes: rpiA (A1232T_01201, A0A1R4GTH9)
  aldehydo-D-ribose 5-phosphate = D-ribulose 5-phosphate [RHEA:14657]

Sub-pathway: D-glyceraldehyde 3-phosphate and beta-D-fructose 6-phosphate from D-ribose 5-phosphate and D-xylulose 5-phosphate (non-oxidative stage)
Step 2 of 3: transaldolase (EC 2.2.1.2). Genes: talB (A1232T_01432, A0A1R4GUR0)
  D-sedoheptulose 7-phosphate + D-glyceraldehyde 3-phosphate = D-erythrose 4-phosphate + beta-D-fructose 6-phosphate [RHEA:17053]
